L-proline degradation into L-glutamate in Hymenobacter psychrophilus

Class: Amino-acid degradation. Proteins placed by automatic annotation (unreviewed entries).

Sub-pathway: L-glutamate from L-proline
Step 2 of 2: L-glutamate gamma-semialdehyde dehydrogenase (EC 1.2.1.88). Genes: SAMN04488069_109115 (A0A1H3KH26)
  L-glutamate 5-semialdehyde + NAD(+) + H2O = L-glutamate + NADH + 2 H(+) [RHEA:30235]
